Organism: Aegilops tauschii
Source: MapMan bin assignment (PLAZA 5.0)

Genes assigned to this bin (1):
- AET2Gv21163900

MapMan bin: Lipid metabolism > glycerolipid biosynthesis > phosphatidylethanolamine > mitochondrial phosphatidylserine decarboxylation pathway > membrane juxtaposition-dependent route > MICOS complex > component Mic60
Identifier: 5.2.4.3.2.1.1
Parent bin: Lipid metabolism > glycerolipid biosynthesis > phosphatidylethanolamine > mitochondrial phosphatidylserine decarboxylation pathway > membrane juxtaposition-dependent route > MICOS complex
